Clusters of the STRING functional association network
Organism: Coxiella burnetii RSA 493

Aminoacyl-tRNA synthetase, and Bacterial (prokaryotic) histone like domain: proS, tyrS, gltX-1, ileS, leuS, valS, serS, CBU_1319, ihfA, pheT, pheS, cysS, gltX-2, metG, hipB, fmt, argS
Mixed, incl. PIN domain, and Toxin HigB-like: CBU_1237, CBU_1238, CBU_1691, CBU_1692a, CBU_1692
Aminoacyl-tRNA synthetase, class I, conserved site, and Aminoacyl-tRNA synthetase, class II (G/ P/ S/T): proS, tyrS, gltX-1, ileS, leuS, valS, serS, cysS, gltX-2, argS
Mixed, incl. Toxin-antitoxin system, RelE/ParE toxin domain superfamily, and Helix-turn-helix XRE-family like proteins: higA, CBU_1491, CBU_1492, CBU_1493, CBU_1820, CBU_1821, CBU_1823
aminoacyl-tRNA editing activity: proS, ileS, leuS, valS, argS
Mixed, incl. PmbA/TldA metallopeptidase domain 1, and DAHP synthetase I/KDSA: CBU_0736, pmbA, CBU_0742, CBU_0979, CBU_0980, CBU_0981, CBU_0982, tldD
Mixed, incl. Alpha/Beta hydrolase fold, and Helix_turn_helix, Lux Regulon: CBU_0637, CBU_0761, CBU_0762, CBU_0763, CBU_1529, CBU_1530a, CBU_1530, CBU_1971, CBU_1972, CBU_1973, CBU_1974, CBU_1975
Mixed, incl. Alpha/Beta hydrolase fold, and Helix_turn_helix, Lux Regulon: CBU_1971, CBU_1972, CBU_1973, CBU_1974, CBU_1975
Mixed, incl. GIY-YIG catalytic domain, and Coiled coil: CBU_1705, CBU_1707, CBU_1710, CBU_1711, CBU_1712
phenylalanyl-tRNA aminoacylation, and Bacterial (prokaryotic) histone like domain: CBU_1319, ihfA, pheT, pheS, hipB
GTP binding domain, and rRNA 2-O-methylation: cgtA, rluC, rsfS, rlmB, yihA
Peptidase S26, and Elongation factor Tu GTP binding domain: lepB-1, era, rnc, lepB-2, lepA
glycyl-tRNA aminoacylation, and NusB family: rrmJ, CBU_1911, glyQ, glyS, sun
Exoribonuclease activity, and RNA degradation: pcnB, rph, rne, rhlE, pnp, dedD, nnr, vacB, orn, rppH, rnt
S1 domain, and mRNA processing: pcnB, rph, rne, pnp, vacB
Mixed, incl. Polyamine metabolic process, and Acetyltransferase (GNAT) domain: CBU_0720, CBU_0721, CBU_0722, speG, efp, CBU_2070
Nucleoside monophosphate metabolic process, and Purine metabolism: xapA, CBU_0043, dut, pyrE, yicC, gmk, spoT, CBU_0304, recG, purD, purH, CBU_0415, adk, tmk, pyrF, CBU_0586, purL, CBU_0769, purB, udk, purF, pyrD, purA, CBU_1035, CBU_1055, CBU_1074, purC, CBU_1233, ndk, carB, carA, guaA, guaB, CBU_1374, relA, pyrH, nrdA, nrdB, surE, pyrG, dcd, pyrC, purM, purN, purE, tdk, pyrB
Ribonucleoside monophosphate metabolic process, and Nicotinate and nicotinamide metabolism: xapA, CBU_0043, pyrE, purD, purH, CBU_0415, pyrF, CBU_0586, purL, CBU_0769, purB, udk, purF, pyrD, purA, CBU_1035, CBU_1055, CBU_1074, purC, CBU_1233, carB, carA, guaA, guaB, pyrH, surE, pyrC, purM, purN, purE, pyrB
Ribonucleoside monophosphate biosynthetic process: pyrE, purD, purH, pyrF, CBU_0586, purL, purB, purF, pyrD, purA, purC, carB, carA, pyrC, purM, purN, purE, pyrB
IMP metabolic process: purD, purH, purL, purB, purF, purA, purC, purM, purN, purE
De novo IMP biosynthetic process: purD, purL, purF, purM, purN
De novo UMP biosynthetic process: pyrE, pyrF, CBU_0586, pyrD, carB, carA, pyrB
Mixed, incl. GMP biosynthetic process, and 5-nucleotidase activity: CBU_0043, CBU_0769, udk, CBU_1035, CBU_1055, CBU_1233, guaA, guaB, pyrH, surE
GMP biosynthetic process, and Nucleoside phosphate catabolic process: CBU_0043, CBU_0769, guaA, guaB, surE
Pyrimidine metabolism, and RelA/SpoT: dut, yicC, gmk, spoT, CBU_0304, recG, adk, tmk, ndk, CBU_1374, relA, nrdA, nrdB, pyrG, dcd, tdk
RelA/SpoT, and Nucleoside diphosphate kinase activity: spoT, adk, ndk, relA, nrdA, nrdB
2-deoxyribonucleotide metabolic process, and DNA synthesis: dut, tmk, CBU_1374, pyrG, dcd, tdk
Pteridine-containing compound metabolic process, and Glycine catabolic process: folK-2, folD, glnA, putA, folC, CBU_1226, folP, glyA, thyA, gcvPB, gcvPA, gcvH, CBU_1716a, gcvT, arcB, folB, folA, metF
Glycine catabolic process, and Nitrogen metabolism: glnA, CBU_1226, gcvPB, gcvPA, gcvH, gcvT
One carbon pool by folate: folD, folC, glyA, thyA, folA, metF
Catalytic activity, acting on DNA, and Homologous recombination: dnaA, dnaN, recF, gyrB, parE, ssb, uvrA, dinP, xth, rnhA, dnaQ, xseB, recQ, CBU_0490, holB, recJ, uvrB, gyrA, holA, CBU_0656, recR, CBU_0658, dnaZX, CBU_0660, dnaB, CBU_0939, mutY, CBU_0941, ung, recX, recA, mutS, mutL, phrB, uvrC, rarA, ftsK, CBU_1194, xseA, dnaE, CBU_1416, radA, recO, aspS, CBU_1566, ruvC, ruvA, CBU_1569, CBU_1570a, ruvB, dnaG, rpoS, nth, polI, priA, parC, topA, uvrD
DNA metabolic process, and YbaB/EbfC DNA-binding family: dnaA, dnaN, recF, gyrB, parE, ssb, uvrA, dinP, rnhA, dnaQ, xseB, recQ, holB, recJ, uvrB, gyrA, holA, CBU_0656, recR, CBU_0658, dnaZX, CBU_0660, dnaB, recX, recA, mutS, mutL, uvrC, xseA, dnaE, CBU_1416, radA, recO, aspS, CBU_1566, ruvC, ruvA, CBU_1569, CBU_1570a, ruvB, dnaG, rpoS, polI, priA, parC, topA, uvrD
Catalytic activity, acting on DNA, and DNA replication: dnaA, dnaN, recF, gyrB, parE, ssb, uvrA, dinP, rnhA, dnaQ, xseB, recQ, holB, recJ, uvrB, gyrA, holA, dnaZX, dnaB, recX, recA, mutS, mutL, uvrC, xseA, dnaE, CBU_1416, radA, aspS, CBU_1566, ruvC, ruvA, CBU_1569, CBU_1570a, ruvB, dnaG, rpoS, polI, priA, parC, topA, uvrD
Catalytic activity, acting on DNA, and Single-stranded DNA binding: dnaA, dnaN, recF, gyrB, parE, ssb, uvrA, dinP, rnhA, dnaQ, xseB, recQ, holB, recJ, uvrB, gyrA, holA, dnaZX, dnaB, recX, recA, mutS, mutL, uvrC, xseA, dnaE, CBU_1416, radA, dnaG, rpoS, polI, priA, parC, topA, uvrD
Mismatch repair, and SOS response: dnaN, ssb, uvrA, dinP, rnhA, dnaQ, xseB, recQ, holB, recJ, uvrB, holA, dnaZX, dnaB, recX, recA, mutS, mutL, uvrC, xseA, dnaE, CBU_1416, radA, dnaG, rpoS, polI, priA, topA, uvrD
Nucleotide excision repair, and DNA damage sensor activity: uvrA, dinP, recQ, uvrB, recA, mutS, mutL, uvrC, CBU_1416, radA, polI, topA, uvrD
DNA damage sensor activity, and DNA/RNA polymerase superfamily: recQ, recA, mutS, mutL, polI, topA
DNA excision, and Recombinational repair: uvrA, uvrB, uvrC, radA, uvrD
DNA replication: dnaN, ssb, rnhA, dnaQ, holB, holA, dnaZX, dnaB, dnaE, dnaG, rpoS, priA
DNA polymerase complex: dnaN, holB, holA, dnaZX, dnaE
